Cdkn2b
Organism: Mus musculus (translated from human by orthology)
Identifier: P55271
Protein name: Cyclin-dependent kinase 4 inhibitor B

Regulation collected from pathway and interaction resources:
Cdk4 (Cyclin-dependent kinase 4) acts on Cdkn2b [BioGRID, HINT, HPRD, HuRI, IntAct, KEGG, Lit-BM-17, MPPI, PhosphoPoint, SPIKE, Wang; PMID 10719365, 12529334, 10022865, 10491434, 10580009, 11556834, 11900540, 15065884, 17353931, 17517622, 17881001, 17909018, 17955473, 23602568, 24855949, 25910212, 26496610, 32707033, 33961781, 35271311, 8259215, 9228064, 9529249, 15232106, 7478582, 9111314, 9163429, 16169070, 16189514, 19447967, 21900206, 31515488, 32296183, 10585280, 23455922, 26186194, 28042499, 17145710]
Mdm2 (E3 ubiquitin-protein ligase Mdm2) inhibits Cdkn2b [BioGRID, HINT, HPRD, IntAct, KEGG, Lit-BM-17, SPIKE, Wang; PMID 10801444, 10822382, 10871849, 12630860, 18418067, 21133853, 9529248, 11223036, 12085228, 12582152, 15355988, 16173922, 17909018, 18583933, 19049976, 19166854, 20713054, 9529249, 9724636, 12740913, 12167711, 14612427, 16107876, 17116689, 17426254, 18467333, 18541670, 18813780, 20395212, 22120712, 24769896, 25809483, 9653180]
Cdk6 (Cyclin-dependent kinase 6) acts on Cdkn2b [BioGRID, DIP, HINT, HPRD, HuRI, IntAct, Lit-BM-17, PhosphoPoint, SPIKE, Wang; PMID 11739795, 9751050, 10022865, 10491434, 11556834, 17881001, 17909018, 17955473, 23602568, 24855949, 26578655, 32707033, 33961781, 35271311, 9380698, 15232106, 25416956, 32296183, 26186194, 16713569]
Myc (Myc proto-oncogene protein) inhibits (majority of sources) or activates Cdkn2b [ACSN, Cui2007, HINT, HPRD, KEGG, SPIKE, Wang; PMID 10373560, 10454538, 10504341, 11283613, 11283614, 12738781, 15095404, 17558397, 17873522, 17936558, 19815509, 19901969, 20551172, 21406394, 9308237, 9312026, 16410719, 15361884, 12209154]
Foxo1 (Forkhead box protein O1) activates Cdkn2b [ACSN, SPIKE, Wang; PMID 10454538, 10783894, 11094066, 11154281, 11283613, 11283614, 11994454, 15084260, 15668399, 17646672, 17936558, 17940099, 19380174, 20673124, 21613825, 21708191, 9308237, 17873901]
Foxo3 (Forkhead box protein O3) activates Cdkn2b [ACSN, SPIKE, Wang; PMID 10783894, 11094066, 11154281, 11283613, 11994454, 15084260, 15509806, 16288288, 17646672, 17936558, 17940099, 18644865, 19380174, 20673124, 21613825, 21708191, 9308237, 17873901]
Npm1 (Nucleophosmin) inhibits (majority of sources) or activates Cdkn2b [ACSN, HINT, InnateDB, SIGNOR, SPIKE; PMID 20208519, 15989956, 16679321, 16957780, 23851489, 25600590, 29283500, 19901969, 16199867, 15289458, 16915296]
Bmi1 (Polycomb complex protein BMI-1) inhibits (majority of sources) or activates Cdkn2b [ACSN, SPIKE, Wang; PMID 11283613, 15640618, 17936558, 20818389, 21383063, 21678481, 21685941, 22796940, 9308237, 19404261]
E2f1 (Transcription factor E2F1) activates (majority of sources) or inhibits Cdkn2b [ACSN, BioGRID, Cui2007, DIP, HINT, HPRD, SPIKE, Wang; PMID 11034215, 12446760, 15175242, 16135794, 11314038, 12082609, 34591642, 11883935, 18319725]
Zbtb17 (Zinc finger and BTB domain-containing protein 17) inhibits Cdkn2b [ACSN, HPRD, InnateDB, Lit-BM-17, Wang; PMID 10454538, 11283613, 11283614, 15095404, 17936558, 19815509, 19901969, 9308237, 9312026]
Sertad1 (SERTA domain-containing protein 1) inhibits Cdkn2b [ACSN, HINT, HPRD, Lit-BM-17; PMID 11960696, 8001816, 8078588, 8259215, 8741839, 10580009, 15065884]
Smad2 (SMAD family member 2) activates (majority of sources) or inhibits Cdkn2b [ACSN, Wang; PMID 10454538, 11013220, 11074002, 11283613, 11283614, 9389648, 9670020]
Smad3 (SMAD family member 3) activates (majority of sources) or inhibits Cdkn2b [ACSN, Wang; PMID 10454538, 11013220, 11074002, 11283613, 11283614, 9389648, 9670020]
Smad4 (SMAD family member 4) activates (majority of sources) or inhibits Cdkn2b [ACSN, Wang; PMID 10454538, 11013220, 11074002, 11283613, 11283614, 9389648, 9670020]
Sp1 activates Cdkn2b [ACSN, Wang; PMID 10454538, 11013220, 11074002, 11283613, 11283614, 9389648, 9670020]
Tp53 (Cellular tumor antigen p53) activates or inhibits Cdkn2b [Cui2007, DIP, HINT, InnateDB, IntAct, KEGG, Wang; PMID 12640129, 9724636, 10706102, 22653443, 12740913]
Atr acts on Cdkn2b [PhosphoSite, iPTMnet, phosphoELM; PMID 12529334, 20152798, 21270107, 28120917]
E2f3 activates (majority of sources) or inhibits Cdkn2b [ACSN, SPIKE, Wang; PMID 15175242, 15177020, 11883935, 18319725]
Psmc3 (26S proteasome regulatory subunit 6A) activates Cdkn2b [HPRD, Lit-BM-17, SPIKE; PMID 14665636, 17334400, 18805416, 16713569]
Twist1 (Twist-related protein 1) inhibits Cdkn2b [ACSN, Cui2007, SPIKE, Wang; PMID 15640618, 20818389, 22796940, 17690110]
Ikbkb inhibits Cdkn2b [PhosphoSite, REACH, SIGNOR, Sparser, iPTMnet, phosphoELM; PMID 20152798, 21619050, 29292732]
Prkca acts on Cdkn2b [PhosphoSite, iPTMnet; PMID 23308265, 25723571, 29728595]
Cdc7 (Cell division cycle 7-related protein kinase) acts on Cdkn2b [HPRD, Lit-BM-17, PhosphoPoint, SPIKE; PMID 15232106, 17145710]
E2f2 (Transcription factor E2F2) activates Cdkn2b [ACSN, SPIKE; PMID 11883935, 18319725]
E2f4 (Transcription factor E2F4) activates Cdkn2b [ACSN, SPIKE; PMID 12766778, 18319725]
Psme3 (Proteasome activator complex subunit 3) inhibits Cdkn2b [BioGRID, SPIKE; PMID 31565481, 18805416]
Cdk8 (Cyclin-dependent kinase 8) acts on Cdkn2b [HPRD, PhosphoPoint; PMID 12007796]
Cdkl1 (Cyclin-dependent kinase-like 1) activates Cdkn2b [SIGNOR; PMID 28352193]
Ets2 (Protein C-ets-2) activates Cdkn2b [SPIKE; PMID 11234019]
Ezh2 (Histone-lysine N-methyltransferase EZH2) inhibits Cdkn2b [SPIKE; PMID 20574448]
Mapk8 acts on Cdkn2b [InnateDB, Lit-BM-17, PhosphoPoint; PMID 16007099]
Mkrn1 inhibits Cdkn2b [SIGNOR; PMID 23104211]
Signalling regulators without a cited paper, each activates Cdkn2b: Abl1, Cyth3, Etv4 [Cui2007, Wang]; Cdc25a, Mapk14, Rras2 [KEGG]; Cebpb, Crebbp, Ctcf, Ep300, Fosl1, Foxo4, Git1, Jun, Junb, Jund, Pias1, Pias2, Pias3, Pias4 [Wang]
Signalling regulators without a cited paper, each inhibits Cdkn2b: Asap1, Tbx2 [Cui2007, Wang]; Ctnnb1, Lef1, Rb1, Tfdp1, Tfdp2, Topbp1, Tp63, Zbtb7a [Wang]
Myc (Myc proto-oncogene protein) activates (majority of sources) or inhibits Cdkn2b [ExTRI, GEREDB, RegNetwork, SIGNOR, TFactS, TRED, DoRothEA confidence A; PMID 10914736, 11062467, 11283613, 11360201, 11507042, 11593429, 11804592, 12244100, 12565816, 12835716, 14519204, 15199070, 15361884, 16537449, 18762810, 19164764, 19201832, 19786833, 20023701, 20551174, 22610535, 23277542, 23342141, 23722468, 24177224, 24618291, 9212167]
E2f1 (Transcription factor E2F1) induces transcription of Cdkn2b [ExTRI, NTNU.Curated, PAZAR, Pavlidis2021, ReMap, RegNetwork, TFactS, TRED, TRRUST, DoRothEA confidence A; PMID 10594030, 10914734, 11062467, 11314038, 11526499, 11705881, 11870517, 12695664, 12766778, 15175242, 15716352, 16211008, 17912037, 19115249, 19641316, 20580656, 20664976, 21765927, 22621932]
Dnmt1 (DNA (cytosine-5)-methyltransferase 1) activates (majority of sources) or inhibits Cdkn2b [ExTRI, GEREDB, NTNU.Curated, TRRUST, DoRothEA confidence D; PMID 17490527, 17575144, 17934516, 18038118, 19545050, 19881540, 20620135, 21572997, 21868513, 22355787, 22461910, 23249948, 23457487, 23554223, 24025864]
Id1 (DNA-binding protein inhibitor ID-1) inhibits (majority of sources) or activates Cdkn2b [ExTRI, GEREDB, NTNU.Curated, TFactS; PMID 10728702, 11234019, 11427735, 11507043, 15064751, 15138269, 17565736, 17639499, 18240291, 19567783, 20484992, 21933340, 22025288, 22714536, 24177224]
Sp1 induces transcription of Cdkn2b [DoRothEA-A, ExTRI, HTRI, HTRIdb, IntAct, KEGG, RegNetwork, SIGNOR, TRED, TRRUST, DoRothEA confidence A; PMID 10649433, 11013220, 11804592, 12134028, 15067344, 16239970, 16298343, 17225865, 17370299, 19115249, 20121949, 21830402, 21872590, 22025288, 7592908]
Tbx3 (T-box transcription factor TBX3) represses transcription of Cdkn2b [ExTRI, GEREDB, NTNU.Curated, SIGNOR, TRRUST, DoRothEA confidence D; PMID 11748239, 15300007, 15781639, 17265068, 17630961, 18025091, 18245468, 18356246, 20624445, 22039763, 25211658]
Tbx2 (T-box transcription factor TBX2) represses transcription of Cdkn2b [DoRothEA-A, ExTRI, GEREDB, GOA, NTNU.Curated, SIGNOR, TFactS, TRRUST, DoRothEA confidence A; PMID 11062467, 15300007, 15781639, 16730707, 17630961, 18762810, 19216023, 20348948, 20624445, 25211658]
Runx1 activates (majority of sources) or inhibits Cdkn2b [ExTRI, NTNU.Curated, Pavlidis2021, SIGNOR; PMID 10851069, 12091906, 12732181, 17283131, 18276842, 21757616, 23487742, 23673926]
Zbtb17 (Zinc finger and BTB domain-containing protein 17) induces transcription of Cdkn2b [ExTRI, KEGG, KEGG-MEDICUS, TRRUST, DoRothEA confidence A; PMID 11283613, 12244100, 15095404, 19164764, 19419955, 22000024, 24618291]
Dmtf1 (Cyclin-D-binding Myb-like transcription factor 1) induces transcription of Cdkn2b [ExTRI, NTNU.Curated; PMID 10097151, 15601844, 17546045, 21062982, 21892281, 22039255]
Tp63 (Tumor protein 63) represses transcription of Cdkn2b [ExTRI, HTRI, HTRIdb, NTNU.Curated, DoRothEA confidence D; PMID 19340300, 19554267, 19672307, 21093383, 8995628, 9151818]
Ezh2 (Histone-lysine N-methyltransferase EZH2) represses transcription of Cdkn2b [ExTRI, TRRUST; PMID 19954516, 21572997, 21697275, 23289480, 23826727]
Smad3 (SMAD family member 3) induces transcription of Cdkn2b [ExTRI, GEREDB, NTNU.Curated, SIGNOR; PMID 14647420, 15326485, 16819512, 18655107, 23032366]
Zbtb7a (Zinc finger and BTB domain-containing protein 7A) represses transcription of Cdkn2b [ExTRI, GEREDB, NTNU.Curated, SIGNOR, TRRUST, DoRothEA confidence D; PMID 15662416, 17189472, 18596985, 19244234, 24382891]
Dnmt3a (DNA (cytosine-5)-methyltransferase 3A) represses transcription of Cdkn2b [ExTRI, SIGNOR, TRRUST; PMID 17490527, 19786833, 20620135, 26350239]
E2f3 induces transcription of Cdkn2b [DoRothEA-A, ExTRI, HOCOMOCO, HTRI, HTRIdb, TFactS, DoRothEA confidence A; PMID 11883935, 15175242, 18663357, 19340300]
Ets1 (Protein C-ets-1) induces transcription of Cdkn2b [ExTRI, KEGG, NTNU.Curated, TRRUST, DoRothEA confidence A; PMID 11234019, 17370299, 19240179, 22714536]
Junb (Transcription factor JunB) induces transcription of Cdkn2b [DoRothEA-A, ExTRI, GEREDB, HTRI, HTRIdb, NTNU.Curated, TRRUST, DoRothEA confidence A; PMID 10856241, 16966326, 17370299, 19340300]
Ctcf (Transcriptional repressor CTCF) represses transcription of Cdkn2b [DoRothEA-A, ExTRI, GEREDB, HTRI, HTRIdb, PAZAR, DoRothEA confidence A; PMID 12524457, 19340300, 22025288]
Ets2 (Protein C-ets-2) induces transcription of Cdkn2b [DoRothEA-A, ExTRI, HTRI, HTRIdb, NTNU.Curated, TRRUST, DoRothEA confidence A; PMID 11234019, 17370299, 19340300]
Mitf (Microphthalmia-associated transcription factor) represses transcription of Cdkn2b [ExTRI, PAZAR, TFactS, DoRothEA confidence A; PMID 15623583, 19067971, 1999537]
Pax6 (Paired box protein Pax-6) induces transcription of Cdkn2b [ExTRI, Pavlidis2021, ReMap, DoRothEA confidence D; PMID 11584062, 17157287, 20053773]
Smad4 (SMAD family member 4) induces transcription of Cdkn2b [ExTRI, IntAct, KEGG, NTNU.Curated, RegNetwork, TRED, TRRUST, DoRothEA confidence A; PMID 12429655, 19419955, 22710759]
Sp3 (Transcription factor Sp3) induces transcription of Cdkn2b [DoRothEA-A, ExTRI, HTRI, HTRIdb, RegNetwork, TRED, TRRUST, DoRothEA confidence A; PMID 10649433, 17370299, 7592908]
Tcf3 induces transcription of Cdkn2b [ExTRI, HTRI, HTRIdb, NTNU.Curated, DoRothEA confidence D; PMID 15138269, 19451188, 20194619]
Asxl1 (Polycomb group protein ASXL1) induces transcription of Cdkn2b [SIGNOR; PMID 26470845, 29967380]
Bcl6 (B-cell lymphoma 6 protein homolog) inhibits (majority of sources) or activates Cdkn2b [ExTRI, TRRUST, DoRothEA confidence D; PMID 15567177, 22723377]
Ep300 (Histone acetyltransferase p300) induces transcription of Cdkn2b [TRRUST; PMID 19419955, 22000024]
Foxa1 (Hepatocyte nuclear factor 3-alpha) induces transcription of Cdkn2b [ExTRI, HTRI, HTRIdb, NTNU.Curated, DoRothEA confidence D; PMID 19340300, 23443045]
Foxm1 represses transcription of Cdkn2b [ExTRI, NTNU.Curated, ReMap, TRRUST, DoRothEA confidence D; PMID 16314512, 22461910]
Foxo1 (Forkhead box protein O1) induces transcription of Cdkn2b [ExTRI, KEGG, NTNU.Curated, SIGNOR, TFactS, TFe, DoRothEA confidence A; PMID 17873901, 23574718]
Foxo3 (Forkhead box protein O3) induces transcription of Cdkn2b [ExTRI, KEGG, TFactS, TFe, TRRUST, DoRothEA confidence A; PMID 17873901, 19419955]
Id2 (DNA-binding protein inhibitor ID-2) induces transcription of Cdkn2b [ExTRI, TFactS; PMID 17639499, 19451188]
Klf5 (Krueppel-like factor 5) induces transcription of Cdkn2b [ARACNe-GTEx, ExTRI, TRRUST, DoRothEA confidence D; PMID 19056724, 19419955]
Meox2 (Homeobox protein MOX-2) induces transcription of Cdkn2b [ExTRI, HTRI, HTRIdb, DoRothEA confidence D; PMID 19340300, 22206000]
Pbx1 (Pre-B-cell leukemia transcription factor 1) induces transcription of Cdkn2b [ExTRI, NTNU.Curated, Pavlidis2021, SIGNOR; PMID 15611658, 21746878]
Pou2f1 inhibits (majority of sources) or activates Cdkn2b [ExTRI, HTRI, HTRIdb, NTNU.Curated, DoRothEA confidence D; PMID 17316622, 19340300]
Ppara (Peroxisome proliferator-activated receptor alpha) induces transcription of Cdkn2b [ExTRI, NTNU.Curated; PMID 16239970, 18818403]
Spdef (SAM pointed domain-containing Ets transcription factor) induces transcription of Cdkn2b [ExTRI, HTRI, HTRIdb, DoRothEA confidence D; PMID 19340300, 20139077]
Stat5a (Signal transducer and activator of transcription 5A) represses transcription of Cdkn2b [ExTRI, TRRUST, DoRothEA confidence D; PMID 21038417, 22723377]
Twist1 (Twist-related protein 1) represses transcription of Cdkn2b [ExTRI, GEREDB, NTNU.Curated, TFe, DoRothEA confidence A; PMID 20818389, 22290439]
Yy1 (Transcriptional repressor protein YY1) represses transcription of Cdkn2b [ExTRI, GEREDB, NTNU.Curated; PMID 18558095, 22025288]
Zbtb16 induces transcription of Cdkn2b [ExTRI, NTNU.Curated; PMID 23685151, 24821727]
Znf148 (Zinc finger protein 148) represses transcription of Cdkn2b [ExTRI, NTNU.Curated, TRRUST, DoRothEA confidence D; PMID 19583777, 20230874]
Aff4 (AF4/FMR2 family member 4) regulates transcription of Cdkn2b [HTRIdb; PMID 19340300]
Ar (Androgen receptor) regulates transcription of Cdkn2b [HTRIdb; PMID 20610535]
Atf2 (Cyclic AMP-dependent transcription factor ATF-2) induces transcription of Cdkn2b [ExTRI, IntAct, NTNU.Curated, DoRothEA confidence D; PMID 18802055]
Bap1 (Ubiquitin carboxyl-terminal hydrolase BAP1) induces transcription of Cdkn2b [SIGNOR; PMID 26470845]
Bcl11a (BCL11 transcription factor A) induces transcription of Cdkn2b [HTRI, HTRIdb, DoRothEA confidence D; PMID 19340300]
Bmi1 (Polycomb complex protein BMI-1) represses transcription of Cdkn2b [SIGNOR; PMID 24392140]
Cdx2 (Homeobox protein CDX-2) represses transcription of Cdkn2b [ExTRI, NTNU.Curated; PMID 17468517]
Creb1 (Cyclic AMP-responsive element-binding protein 1) induces transcription of Cdkn2b [HTRI, HTRIdb, DoRothEA confidence D; PMID 19340300]
Creb3 induces transcription of Cdkn2b [HTRI, HTRIdb, DoRothEA confidence D; PMID 19340300]
Ctbp1 represses transcription of Cdkn2b [SIGNOR; PMID 23303449]
Dbp (D site-binding protein) induces transcription of Cdkn2b [HTRI, HTRIdb, DoRothEA confidence D; PMID 19340300]
Ddb1 (DNA damage-binding protein 1) regulates transcription of Cdkn2b [TRRUST; PMID 19208841]
Dmrta1 (Doublesex- and mab-3-related transcription factor A1) induces transcription of Cdkn2b [HTRI, HTRIdb, DoRothEA confidence D; PMID 19340300]
E2f2 (Transcription factor E2F2) induces transcription of Cdkn2b [ExTRI, NTNU.Curated, TFactS, DoRothEA confidence D; PMID 11883935]
Eapp (E2F-associated phosphoprotein) represses transcription of Cdkn2b [TRRUST; PMID 15716352]
Egr1 (Early growth response protein 1) induces transcription of Cdkn2b [ExTRI, NTNU.Curated; PMID 20121949]
Egr2 (E3 SUMO-protein ligase EGR2) induces transcription of Cdkn2b [HTRI, HTRIdb, DoRothEA confidence D; PMID 19340300]
Erg (Transcriptional regulator ERG) induces transcription of Cdkn2b [HTRI, HTRIdb, DoRothEA confidence D; PMID 19340300]
Etv1 (ETS translocation variant 1) induces transcription of Cdkn2b [HTRI, HTRIdb, DoRothEA confidence D; PMID 19340300]
Fli1 (Friend leukemia integration 1 transcription factor) induces transcription of Cdkn2b [HTRI, HTRIdb, DoRothEA confidence D; PMID 19340300]
Fosl1 (Fos-related antigen 1) induces transcription of Cdkn2b [ExTRI, NTNU.Curated, TFe, DoRothEA confidence A; PMID 15688012]
Gata3 (Trans-acting T-cell-specific transcription factor GATA-3) induces transcription of Cdkn2b [HTRI, HTRIdb, DoRothEA confidence D; PMID 19340300]
Gfi1 represses transcription of Cdkn2b [ExTRI, NTNU.Curated; PMID 19164764]
Hdac1 (Histone deacetylase 1) represses transcription of Cdkn2b [TRRUST; PMID 23455154]
Hdac3 (Histone deacetylase 3) represses transcription of Cdkn2b [TRRUST; PMID 18558095]
Hdac4 (Histone deacetylase 4) represses transcription of Cdkn2b [TRRUST; PMID 18558095]
Hdac9 induces transcription of Cdkn2b [TRRUST; PMID 19122829]
Hoxa13 (Homeobox protein Hox-A13) induces transcription of Cdkn2b [HTRI, HTRIdb, DoRothEA confidence D; PMID 19340300]
Hoxd8 (Homeobox protein Hox-D8) induces transcription of Cdkn2b [HTRI, HTRIdb, DoRothEA confidence D; PMID 19340300]
Id3 (DNA-binding protein inhibitor ID-3) induces transcription of Cdkn2b [TFactS; PMID 17639499]
Irf6 (Interferon regulatory factor 6) induces transcription of Cdkn2b [HTRI, HTRIdb, DoRothEA confidence D; PMID 19340300]
Jdp2 (Jun dimerization protein 2) induces transcription of Cdkn2b [ExTRI, GEREDB, NTNU.Curated; PMID 19233846]
Jun (Transcription factor Jun) induces transcription of Cdkn2b [ExTRI, NTNU.Curated; PMID 21555589]
Klf4 (Krueppel-like factor 4) induces transcription of Cdkn2b [Pavlidis2021; PMID 21746878]
Lef1 (Lymphoid enhancer-binding factor 1) induces transcription of Cdkn2b [HTRI, HTRIdb, DoRothEA confidence D; PMID 19340300]
Lhx2 (LIM/homeobox protein Lhx2) induces transcription of Cdkn2b [HTRI, HTRIdb, DoRothEA confidence D; PMID 19340300]
Mafb (Transcription factor MafB) induces transcription of Cdkn2b [HTRI, HTRIdb, DoRothEA confidence D; PMID 19340300]
Meis2 (Homeobox protein Meis2) induces transcription of Cdkn2b [NTNU.Curated, Pavlidis2021, SIGNOR; PMID 21746878]
Mta1 (Metastasis-associated protein MTA1) induces transcription of Cdkn2b [ExTRI, TRRUST; PMID 21555589]
Mtf2 (Metal-response element-binding transcription factor 2) induces transcription of Cdkn2b [ExTRI, NTNU.Curated; PMID 21059868]
Neurod2 (Neurogenic differentiation factor 2) induces transcription of Cdkn2b [HTRI, HTRIdb, DoRothEA confidence D; PMID 19340300]
Nfat5 (Nuclear factor of activated T-cells 5) induces transcription of Cdkn2b [HTRI, HTRIdb, DoRothEA confidence D; PMID 19340300]
Nfya (Nuclear transcription factor Y subunit alpha) induces transcription of Cdkn2b [HTRI, HTRIdb, DoRothEA confidence D; PMID 19340300]
Nr3c1 (Glucocorticoid receptor) represses transcription of Cdkn2b [ExTRI, NTNU.Curated; PMID 21390332]
Nsd2 (Histone-lysine N-methyltransferase NSD2) induces transcription of Cdkn2b [HTRI, HTRIdb; PMID 19340300]
Patz1 (POZ (BTB) and AT hook-containing zinc finger 1) induces transcription of Cdkn2b [HTRI, HTRIdb, DoRothEA confidence D; PMID 19340300]
Plagl1 induces transcription of Cdkn2b [HTRI, HTRIdb, DoRothEA confidence D; PMID 19340300]
Pou1f1 (Pituitary-specific positive transcription factor 1) induces transcription of Cdkn2b [ExTRI, NTNU.Curated; PMID 22020338]
Pou5f1 (POU domain, class 5, transcription factor 1) represses transcription of Cdkn2b [ExTRI, NTNU.Curated; PMID 23554223]
Prdm10 induces transcription of Cdkn2b [HTRI, HTRIdb, DoRothEA confidence D; PMID 19340300]
Prox1 (Prospero homeobox protein 1) represses transcription of Cdkn2b [ExTRI, GEREDB, NTNU.Curated; PMID 18571787]
Rb1cc1 (RB1-inducible coiled-coil protein 1) regulates transcription of Cdkn2b [TRRUST; PMID 21637919]
Rela (Transcription factor p65) represses transcription of Cdkn2b [ExTRI, NTNU.Curated; PMID 17546045]
Setbp1 (SET-binding protein) induces transcription of Cdkn2b [HTRI, HTRIdb, DoRothEA confidence D; PMID 19340300]
Smad7 (SMAD family member 7) represses transcription of Cdkn2b [TRRUST; PMID 15555279]
Smarca4 (SWI/SNF-related matrix-associated actin-dependent regulator of chromatin subfamily A member 4) induces transcription of Cdkn2b [TRRUST; PMID 14604992]
Sox17 represses transcription of Cdkn2b [ExTRI, NTNU.Curated; PMID 19479035]
Sp2 induces transcription of Cdkn2b [HTRI, HTRIdb, DoRothEA confidence D; PMID 19340300]
Spi1 (Transcription factor PU.1) induces transcription of Cdkn2b [ExTRI, TFe, DoRothEA confidence A; PMID 16331260]
Srf (Serum response factor) induces transcription of Cdkn2b [ExTRI, NTNU.Curated; PMID 16819512]
Tbx5 (T-box transcription factor TBX5) induces transcription of Cdkn2b [JASPAR, SIGNOR, TRRUST, DoRothEA confidence A; PMID 20802524]
Tcf7l2 induces transcription of Cdkn2b [NTNU.Curated; PMID 17468517]
Tfcp2 (Alpha-globin transcription factor CP2) induces transcription of Cdkn2b [HTRI, HTRIdb, DoRothEA confidence D; PMID 19340300]
Thap7 (THAP domain-containing protein 7) induces transcription of Cdkn2b [HTRI, HTRIdb, DoRothEA confidence D; PMID 19340300]
Ybx1 (Y-box-binding protein 1) represses transcription of Cdkn2b [ExTRI, NTNU.Curated; PMID 24165022]
Zbtb33 (Transcriptional regulator Kaiso) induces transcription of Cdkn2b [HTRI, HTRIdb, DoRothEA confidence D; PMID 19340300]
Zbtb44 induces transcription of Cdkn2b [HTRI, HTRIdb, DoRothEA confidence D; PMID 19340300]
Zeb1 (Zinc finger E-box-binding homeobox 1) represses transcription of Cdkn2b [ExTRI, NTNU.Curated; PMID 20424117]
Zfp110 induces transcription of Cdkn2b [HTRI, HTRIdb, DoRothEA confidence D; PMID 19340300]
Zfp184 (Zinc finger protein 184) induces transcription of Cdkn2b [HTRI, HTRIdb, DoRothEA confidence D; PMID 19340300]
Zfp189 induces transcription of Cdkn2b [HTRI, HTRIdb, DoRothEA confidence D; PMID 19340300]
Zfp369 induces transcription of Cdkn2b [HTRI, HTRIdb, DoRothEA confidence D; PMID 19340300]
Zfp384 induces transcription of Cdkn2b [HTRI, HTRIdb, DoRothEA confidence D; PMID 19340300]
Zfp398 induces transcription of Cdkn2b [HTRI, HTRIdb, DoRothEA confidence D; PMID 19340300]
Zfp64 induces transcription of Cdkn2b [HTRI, HTRIdb, DoRothEA confidence D; PMID 19340300]
Zic2 induces transcription of Cdkn2b [HTRI, HTRIdb, DoRothEA confidence D; PMID 19340300]
Znf277 (Zinc finger protein 277) induces transcription of Cdkn2b [ExTRI, NTNU.Curated; PMID 20808772]
Znf653 (Zinc finger protein 653) induces transcription of Cdkn2b [HTRI, HTRIdb, DoRothEA confidence D; PMID 19340300]
Zxdb (Zinc finger X-linked protein ZXDB) induces transcription of Cdkn2b [HTRI, HTRIdb, DoRothEA confidence D; PMID 19340300]
Zxdc (Zinc finger protein ZXDC) induces transcription of Cdkn2b [HTRI, HTRIdb, DoRothEA confidence D; PMID 19340300]
Binding partners, no direction known: Arpc3 [HPRD, SPIKE; PMID 16169070]; Ccdc90b [HPRD, SPIKE; PMID 16169070]; Cdc45 [HPRD, Lit-BM-17, SPIKE; PMID 15232106, 17145710]; Cdc6 [HPRD, Lit-BM-17, SPIKE; PMID 15232106, 17145710]; Cdkn2aip [BioGRID, DIP, HINT, HPRD, Lit-BM-17; PMID 12581788, 12154087, 17460193]; Cdkn2b [ACSN, HINT, HPRD; PMID 12446760, 16135794, 29283500, 8755727, 8910511]; Creld2 [InnateDB, Lit-BM-17; PMID 21988832]; Daxx [IntAct, SPIKE; PMID 18583933]; Deaf1 [InnateDB, Lit-BM-17; PMID 21988832]; E4f1 [HPRD, Lit-BM-17; PMID 12446718]; Egr1 [HPRD, SPIKE; PMID 19057511]; Elp1 [HPRD, InnateDB, SPIKE; PMID 16169070]; Foxm1 [SPIKE, Wang; PMID 15082532]; Foxo6 [KEGG]; Gmnn [HINT, HPRD, Lit-BM-17, SPIKE; PMID 27229929, 15232106, 17145710]; Hif1a [HINT, HPRD; PMID 11382768]; Hnrnpu [InnateDB, Lit-BM-17; PMID 21988832]; Hsp90ab1 [HINT, HPRD; PMID 16582619, 17955473]; Mcm10 [HPRD, Lit-BM-17, SPIKE; PMID 15232106, 17145710]; Mcm2 [HPRD, Lit-BM-17, SPIKE; PMID 15232106, 17145710]; Mcm5 [HPRD, Lit-BM-17, SPIKE; PMID 15232106, 17145710]; Orc4 [HPRD, Lit-BM-17, SPIKE; PMID 15232106, 17145710]; Pex19 [HPRD, SPIKE; PMID 16582619, 11259404]; Ppp1cb [Lit-BM-17, SPIKE; PMID 17274640, 17145710]; Ppp1cc [Lit-BM-17, SPIKE; PMID 17274640, 17145710]; Slc4a1 [HPRD, IntAct, Lit-BM-17, SPIKE; PMID 15811326]; Smad2 [KEGG]; Tdrd7 [InnateDB, Lit-BM-17; PMID 21988832]; Traf1 [HuRI, IntAct; PMID 25416956, 32296183]; Uba52 [DIP, HINT; PMID 20208519, 23851489]
Binding partners, no direction known: Ubc [BioGRID, DIP; PMID 28190767, 20208519, 23851489]; Ube2a [DIP, HPRD; PMID 12640129]; Ube2i [BioGRID, SPIKE; PMID 15876874, 16915296]; Vhl [BioGRID, HINT, SPIKE; PMID 7604013, 17353931, 26211615, 17145710]; Wrn [HPRD, SPIKE; PMID 15355988]; Zfp420 [HINT, IntAct; PMID 20713054, 25691462]